Tricarboxylic acid cycle in Cryobacterium gelidum

Class: Carbohydrate metabolism. Proteins placed by automatic annotation (unreviewed entries).

Sub-pathway: succinyl-CoA from 2-oxoglutarate (dehydrogenase route)
Step 1 of 1: dihydrolipoyllysine-residue succinyltransferase (EC 2.3.1.61); oxoglutarate dehydrogenase (succinyl-transferring) (EC 1.2.4.2). Genes: E3T50_04315 (A0A4R9AZZ2)
  N(6)-[(R)-dihydrolipoyl]-L-lysyl-[protein] + succinyl-CoA = N(6)-[(R)-S(8)-succinyldihydrolipoyl]-L-lysyl-[protein] + CoA [RHEA:15213]
  N(6)-[(R)-lipoyl]-L-lysyl-[protein] + 2-oxoglutarate + H(+) = N(6)-[(R)-S(8)-succinyldihydrolipoyl]-L-lysyl-[protein] + CO2 [RHEA:12188]

Sub-pathway: succinate from succinyl-CoA (ligase route)
Step 1 of 1: succinate--CoA ligase (ADP-forming) (EC 6.2.1.5); succinate--CoA ligase (GDP-forming) (EC 6.2.1.4). Genes: sucD (E3T50_10800, A0A4R9AUI6), sucC (E3T50_10795, A0A4R9AW06)
  succinate + ATP + CoA = succinyl-CoA + ADP + phosphate [RHEA:17661]
  GTP + succinate + CoA = succinyl-CoA + GDP + phosphate [RHEA:22120]

Sub-pathway: fumarate from succinate (eukaryal route)
Step 1 of 1: succinate dehydrogenase (EC 1.3.5.1). Genes: E3T50_05660 (A0A4R9AY23)
  a quinone + succinate = fumarate + a quinol [RHEA:40523]

Sub-pathway: (S)-malate from fumarate
Step 1 of 1: fumarate hydratase (EC 4.2.1.2). Genes: fumC (E3T50_05210, A0A4R9AYH3)
  (S)-malate = fumarate + H2O [RHEA:12460]

Sub-pathway: oxaloacetate from (S)-malate (quinone route)
Step 1 of 1: malate dehydrogenase (quinone) (EC 1.1.5.4). Genes: mqo (E3T50_07330, A0A4R9AWI4)
  (S)-malate + a quinone = a quinol + oxaloacetate [RHEA:46012]

Sub-pathway: isocitrate from oxaloacetate
Step 1 of 2: citrate synthase (unknown stereospecificity) (EC 2.3.3.16); citrate (Si)-synthase (EC 2.3.3.1). Genes: E3T50_02670 (A0A4R9B1N3), E3T50_04455 (A0A4V3IUF2)
  oxaloacetate + acetyl-CoA + H2O = citrate + CoA + H(+) [RHEA:16845]
Step 2 of 2: aconitate hydratase (EC 4.2.1.3). Genes: E3T50_12200 (A0A4R9ATA3)
  citrate = D-threo-isocitrate [RHEA:10336]
